One subsystem of EMBL GEMs Gilliamella apicola wkB1, a genome-scale metabolic model of Gilliamella apicola wkB1: 11 reactions and 14 genes.
The model file names no subsystems; reactions are grouped by the subsystem or pathway that their identifiers have in BiGG, VMH, KEGG or MetaCyc, so a group may be only a fragment of its pathway.

reaction | equation | compartment | EC | gene rule | PMID
Acetate kinase | Acetate + ATP <-> Acetyl phosphate + ADP | cytosol | 2.7.2.15 | GAPWK_RS08090 | -
Phosphotransacetylase | Acetyl-CoA + Phosphate <-> Acetyl phosphate + CoA | cytosol | 2.3.1.8 | pta | -
D-lactate dehydrogenase | D-Lactate + NAD+ <-> H+ + NADH + Pyruvate | cytosol | 1.1.1.28 | GAPWK_RS03505 or dld | -
Pyruvate formate lyase | CoA + Pyruvate -> Acetyl-CoA + Formate | cytosol | 2.3.1.54 | grcA or (grcA and WP_038517784.1) or (pflB and WP_038517784.1) or (grcA and pflB and WP_038517784.1) | -
Acetaldehyde dehydrogenase (acetylating) | Acetaldehyde + CoA + NAD+ <-> Acetyl-CoA + H+ + NADH | cytosol | 1.2.1.10 | adhE | -
Acetaldehyde dehydrogenase | Acetyl-CoA + 2 H+ + 2 NADH -> CoA + Ethanol + 2 NAD+ | cytosol | - | adhE | -
Alcohol dehydrogenase (ethanol) | Ethanol + NAD+ <-> Acetaldehyde + H+ + NADH | cytosol | 1.1.1.71 | adhP or adhE or acuI or GAPWK_RS12460 | -
Alcohol dehydrogenase  reverse rxn  acetaldehyde   ethanol | Acetaldehyde + H+ + NADH -> Ethanol + NAD+ | cytosol | 1.1.1.71 | adhP or acuI or GAPWK_RS12460 | -
Pyruvate flavodoxin oxidoreductase | CoA + H+ + Pyruvate + Flavodoxin (oxidized) - obsolete -> Acetyl-CoA + CO2 + Flavodoxin (reduced) - obsolete | cytosol | 1.2.7.-, 1.2.7.1 | nifJ and fldA | -
Pyruvate synthase | CoA + 2 Flavodoxin semi oxidized + Pyruvate -> Acetyl-CoA + CO2 + 2 Flavodoxin reduced + H+ | cytosol | - | nifJ and fldA | -
Oxaloacetate decarboxylase | H+ + Oxaloacetate -> CO2 + Pyruvate | cytosol | 4.1.1.3 | GAPWK_RS10290 | -

Genes: adhE, GAPWK_RS08090, adhP, acuI, GAPWK_RS12460, GAPWK_RS03505, dld, GAPWK_RS10290, grcA, WP_038517784.1, pflB, nifJ, fldA, pta

Subsystem: Pyruvate metabolism